A KEGG organism pathway
Organism: Tsukamurella tyrosinosolvens (Prokaryotes > Bacteria > Actinomycetota > Tsukamurella)
The steps and any description are KEGG's general ones. This genome's genes are matched to them by orthology.

## Genes
- ASU32_00110: peptidylprolyl isomerase [K03767; EC 5.2.1.8]

Name of this pathway: Viral life cycle - HIV-1 - Tsukamurella tyrosinosolvens
KEGG pathway tsm03250
Class: Genetic Information Processing > Information processing in viruses
